Organism: Arenimonas donghaensis DSM 18148 = HO3-R19. Proteins placed by automatic annotation (unreviewed entries).

Sub-pathway: 7,8-dihydroneopterin triphosphate from GTP
Step 1 of 1: GTP cyclohydrolase I (EC 3.5.4.16). Genes: folE (N788_04640, A0A087MGY6), folE2 (N788_00265, A0A087ML82)
  GTP + H2O = 7,8-dihydroneopterin 3'-triphosphate + formate + H(+) [RHEA:17473]

Pathway: 7,8-dihydroneopterin triphosphate biosynthesis (cofactor biosynthesis) in Arenimonas donghaensis DSM 18148 = HO3-R19.
